Cationic antimicrobial peptide (CAMP) resistance - Sorangium sp. So ce836
KEGG pathway sorg01503
Organism: Sorangium sp. So ce836 (Prokaryotes > Bacteria > Myxococcota > Sorangium)
Genes are placed on KEGG's reference pathway by orthology. The organism may not use every step.
Only part of this genome's gene assignments is listed here.
Class: Human Diseases > Drug resistance: antimicrobial

Genes
  NQZ70_01350: endolysin [K01448; EC 3.5.1.28]
  swrC (NQZ70_01931): multidrug efflux pump [K18138]
  mdtC_1 (NQZ70_02122): multidrug efflux pump [K18138]
  mdtB_1 (NQZ70_03601): multidrug efflux pump [K18138]
  mdtC_2 (NQZ70_06798): multidrug efflux pump [K18138]
  mdtB_2 (NQZ70_09771): multidrug efflux pump [K18138]
